Pathway: ABC transporters - Thalassoglobus polymorphus
KEGG pathway tpol02010
Organism: Thalassoglobus polymorphus (Prokaryotes > Bacteria > Planctomycetota > Thalassoglobus)
Projected from a reference pathway through KEGG orthologs, so not all of it need apply to this organism.
Class: Environmental Information Processing > Membrane transport

Interactions and regulation (reference wiring, genes placed by orthology):
* Key: -> activation, -| inhibition, => induced expression, =| repressed expression, --- binding, -+- dissociation, ..> indirect effect, -/- lost interaction, ... state change.
* Orthophosphate is linked to the complex of pstB3 + pstA + pstC + pstS/Mal48_32870 [pstS] (relation type not given)
* Molybdate/Tungstate is linked to cysA (relation type not given)
* Lipopolysaccharide is linked to the complex of tagH + tagG (relation type not given)
* Sodium cation is linked to the complex of ybhF_5 + Mal48_40480 [natB] (relation type not given)
* Fe3+ is linked to the complex of Mal48_44800 [afuB] + futA1 (relation type not given)
* Molybdate is linked to the complex of cysW + Mal48_23220 [modA] (relation type not given)
* Lipoprotein is linked to lolD_1/Mal48_45930 [lolD] (relation type not given)
* Lipopolysaccharide is linked to the complex of lptB + Mal48_08500 [lptG]/Mal48_15960 [lptG] (relation type not given)
* Betaine/Choline/L-Proline is linked to the complex of opuCA + opuCB (relation type not given)
* Phospholipid is linked to the complex of Mal48_00260 [mlaF] + mlaE + Mal48_00250 [mlaD] (relation type not given)
* Zinc cation/Manganese/Fe2+ is linked to the complex of znuC + mntB_2 + mntB_1 + troA (relation type not given)
* D-Xylose is linked to rbsA_2 (relation type not given)
* AI-2/D-Ribose/D-Xylose is linked to the complex of rbsA_1 + yjfF + rbsB/alsB (relation type not given)
* Xylitol is linked to rbsC (relation type not given)

Genes:
* cysA (Mal48_23250): Sulfate/thiosulfate import ATP-binding protein CysA [K15497; EC 7.3.2.5, 7.3.2.6]
* Mal48_23220: Putative binding protein precursor [K02020]
* cysW (Mal48_23230): Sulfate transport system permease protein CysW [K02018]
* futA1 (Mal48_44790): Iron uptake protein A1 precursor [K02012]
* Mal48_44800: hypothetical protein [K02011]
* opuCB (Mal48_24000): Glycine betaine/carnitine/choline transport system permease protein OpuCB [K05845, K05846]
* opuCA (Mal48_23990): Glycine betaine/carnitine/choline transport ATP-binding protein OpuCA [K05847; EC 7.6.2.9]
* Mal48_00250: mce related protein [K02067]
* mlaE (Mal48_00270): ABC transport permease subunit MlaE [K02066]
* Mal48_00260: putative ABC transporter ATP-binding protein [K02065]
* rbsB (Mal48_20840): D-ribose-binding periplasmic protein precursor [K10439]
* alsB (Mal48_39410): D-allose-binding periplasmic protein precursor [K10439]
* yjfF (Mal48_39400): Inner membrane ABC transporter permease protein YjfF [K10440]
* rbsA_1 (Mal48_20850): Ribose import ATP-binding protein RbsA [K10441; EC 7.5.2.7]
* rbsA_2 (Mal48_30910): Ribose import ATP-binding protein RbsA [K10545; EC 7.5.2.10]
* rbsC (Mal48_20860): Ribose transport system permease protein RbsC [K17206]
* pstS (Mal48_21620): Phosphate-binding protein PstS precursor [K02040]
* Mal48_32870: PBP superfamily domain protein [K02040]
* pstC (Mal48_21610): Phosphate transport system permease protein PstC [K02037]
* pstA (Mal48_21600): Phosphate transport system permease protein PstA [K02038]
* pstB3 (Mal48_21590): Phosphate import ATP-binding protein PstB 3 [K02036; EC 7.3.2.1]
* troA (Mal48_31280): Periplasmic zinc-binding protein TroA precursor [K11707]
* mntB_1 (Mal48_07850): Manganese transport system membrane protein MntB [K11708]
* mntB_2 (Mal48_34830): Manganese transport system membrane protein MntB [K11709]
* znuC (Mal48_07840): High-affinity zinc uptake system ATP-binding protein ZnuC [K11710; EC 7.2.2.5]
* tagG (Mal48_39020): Teichoic acid translocation permease protein TagG [K09690]
* tagH (Mal48_39040): Teichoic acids export ATP-binding protein TagH [K09691; EC 7.5.2.14]
* Mal48_40480: ABC-2 family transporter protein [K09696]
* ybhF_5 (Mal48_40490): putative ABC transporter ATP-binding protein YbhF [K09697; EC 7.2.2.4]
* lolD_1 (Mal48_06390): Lipoprotein-releasing system ATP-binding protein LolD [K09810; EC 7.6.2.-]
* Mal48_45930: P-loop containing nucleoside triphosphate hydrolase [K09810; EC 7.6.2.-]
* Mal48_08500: putative permease YjgP/YjgQ family protein [K11720]
* Mal48_15960: putative permease YjgP/YjgQ family protein [K11720]
* lptB (Mal48_26780): Lipopolysaccharide export system ATP-binding protein LptB [K06861; EC 7.5.2.5]
* msbA (Mal48_07690): Lipid A export ATP-binding/permease protein MsbA [K11085; EC 7.5.2.6]
